# Base excision repair - Hydrogenobaculum sp. Y04AAS1
KEGG pathway hya03410
Organism: Hydrogenobaculum sp. Y04AAS1 (Prokaryotes > Bacteria > Aquificota > Hydrogenobaculum)
Projected from a reference pathway through KEGG orthologs, so not all of it need apply to this organism.
Class: Genetic Information Processing > Replication and repair

[Genes]
- HY04AAS1_0888: DNA-(apurinic or apyrimidinic site) lyase [K10773; EC 3.2.2.-, 4.2.99.18]
- HY04AAS1_1482: endonuclease III [K10773; EC 3.2.2.-, 4.2.99.18]
- HY04AAS1_1487: phage SPO1 DNA polymerase-related protein [K21929; EC 3.2.2.27]
- HY04AAS1_1336: single-stranded-DNA-specific exonuclease RecJ [K07462; EC 3.1.-.-]
- HY04AAS1_0894: DNA ligase, NAD-dependent [K01972; EC 6.5.1.2]
